Glycine, serine and threonine metabolism - Anopheles merus
KEGG pathway amer00260
Organism: Anopheles merus (Eukaryotes > Animals > Insects > Diptera)
The steps and any description are KEGG's general ones. This genome's genes are matched to them by orthology.
Only part of this genome's gene assignments is listed here.
Class: Metabolism > Amino acid metabolism

Serine is derived from 3-phospho-D-glycerate, an intermediate of glycolysis, and glycine is derived from serine. Threonine is an essential amino acid, which animals cannot synthesize. In bacteria and plants, threonine is derived from aspartate.

Serine biosynthesis, glycerate-3P => serine (module M00020, complete in this genome):
Step 1: 3-Phospho-D-glycerate <=> 3-Phosphonooxypyruvate. 3-Phospho-D-glycerate + NAD+ <=> 3-Phosphonooxypyruvate + NADH + H+ (R01513, EC 1.1.1.95). Catalysed by D-3-phosphoglycerate dehydrogenase / 2-oxoglutarate reductase: 121596535.
Step 2: 3-Phosphonooxypyruvate <=> O-Phospho-L-serine. O-Phospho-L-serine + 2-Oxoglutarate <=> 3-Phosphonooxypyruvate + L-Glutamate (R04173, EC 2.6.1.52). Catalysed by phosphoserine aminotransferase: 121603586.
Step 3: O-Phospho-L-serine => L-Serine. O-Phospho-L-serine + H2O <=> L-Serine + Orthophosphate (R00582, EC 3.1.3.3). Catalysed by phosphoserine phosphatase: aay (121599776).

Glycine cleavage system (module M00621, complete in this genome):
Step 1: Glycine + Lipoylprotein <=> [Protein]-S8-aminomethyldihydrolipoyllysine + CO2 (R03425, EC 1.4.4.2). Catalysed by glycine cleavage system P protein (glycine dehydrogenase): 121589393.
Step 2: [Protein]-S8-aminomethyldihydrolipoyllysine + Tetrahydrofolate <=> Dihydrolipoylprotein + 5,10-Methylenetetrahydrofolate + Ammonia (R04125, EC 2.1.2.10). Catalysed by glycine cleavage system T protein (aminomethyltransferase): 121589804.
Step 3: Dihydrolipoylprotein => Lipoylprotein. Dihydrolipoylprotein + NAD+ <=> Lipoylprotein + NADH + H+ (R03815, EC 1.8.1.4). Catalysed by dihydrolipoyl dehydrogenase: 121600655.
Step 4: From the substrate of step 2: Glycine + Tetrahydrofolate => Ammonia + 5,10-Methylenetetrahydrofolate. Glycine + Tetrahydrofolate + NAD+ <=> 5,10-Methylenetetrahydrofolate + Ammonia + CO2 + NADH + H+ (R01221, EC 1.4.1.27). Catalysed by glycine cleavage system P protein (glycine dehydrogenase): 121589393; dihydrolipoyl dehydrogenase: 121600655; glycine cleavage system T protein (aminomethyltransferase): 121589804; glycine cleavage system H protein: ppl (121594408).

Cysteine biosynthesis, homocysteine + serine => cysteine (module M00338, complete in this genome):
Step 1: L-Serine + L-Homocysteine => L-Cystathionine. L-Serine + L-Homocysteine <=> L-Cystathionine + H2O (R01290, EC 4.2.1.22). Catalysed by cystathionine beta-synthase: 121590415.
Step 2: L-Cystathionine <=> L-Cysteine. L-Cystathionine + H2O <=> L-Cysteine + Ammonia + 2-Oxobutanoate (R01001, EC 4.4.1.1). Catalysed by cystathionine gamma-lyase: Cth (121598829).

Further reactions:
  Glycine <=> L-Serine. 5,10-Methylenetetrahydrofolate + Glycine + H2O <=> Tetrahydrofolate + L-Serine (R00945, EC 2.1.2.1). Catalysed by glycine hydroxymethyltransferase: Shmt (121601232).
  L-Serine => Pyruvate. L-Serine <=> Pyruvate + Ammonia (R00220, EC 4.3.1.19). Catalysed by threonine dehydratase: 121589518.
  Sarcosine => Glycine. Sarcosine + Tetrahydrofolate + Electron-transferring flavoprotein <=> Glycine + 5,10-Methylenetetrahydrofolate + Reduced electron-transferring flavoprotein (R00611, EC 1.5.8.3). Catalysed by sarcosine dehydrogenase: Sardh (121591818).
  Betaine aldehyde => Betaine. Betaine aldehyde + NAD+ + H2O <=> Betaine + NADH + 2 H+ (R02565, EC 1.2.1.8). Catalysed by aldehyde dehydrogenase family 7 member A1: Aldh7A1 (121588383).
  Betaine aldehyde => Betaine. Betaine aldehyde + NADP+ + H2O <=> Betaine + NADPH + 2 H+ (R02566, EC 1.2.1.8). Catalysed by aldehyde dehydrogenase family 7 member A1: Aldh7A1.
  L-Threonine <=> Glycine. L-Threonine <=> Glycine + Acetaldehyde (R00751, EC 4.1.2.48). Catalysed by threonine aldolase: 121589100.
  Glycine <=> Sarcosine. S-Adenosyl-L-methionine + Glycine <=> S-Adenosyl-L-homocysteine + Sarcosine (R00367, EC 2.1.1.20). Catalysed by glycine N-methyltransferase: 121588250.
  Glycine <=> L-2-Amino-3-oxobutanoic acid. Acetyl-CoA + Glycine <=> CoA + L-2-Amino-3-oxobutanoic acid (R00371, EC 2.3.1.29). Catalysed by glycine C-acetyltransferase: Gcat (121594155).
  Aminoacetone => Methylglyoxal. Aminoacetone + H2O + Oxygen <=> Methylglyoxal + Ammonia + Hydrogen peroxide (R02529, EC 1.4.3.4). Catalysed by monoamine oxidase: shps (121598510).
  Glycine <=> Glyoxylate. Glycine + 2-Oxoglutarate <=> Glyoxylate + L-Glutamate (R00372, EC 2.6.1.44). Catalysed by alanine-glyoxylate transaminase / (R)-3-amino-2-methylpropionate-pyruvate transaminase: 121600474; alanine-glyoxylate transaminase / serine-glyoxylate transaminase / serine-pyruvate transaminase: Agxt (121589235), 121599740.
  Glycine => 5-Aminolevulinate. Succinyl-CoA + Glycine <=> 5-Aminolevulinate + CoA + CO2 (R00830, EC 2.3.1.37). Catalysed by 5-aminolevulinate synthase: Alas (121587894).
  Glycine <=> L-Allothreonine. L-Allothreonine <=> Glycine + Acetaldehyde (R06171, EC 4.1.2.48). Catalysed by threonine aldolase: 121589100.
  L-Threonine => 2-Oxobutanoate. L-Threonine <=> 2-Oxobutanoate + Ammonia (R00996, EC 4.3.1.19). Catalysed by threonine dehydratase: 121589518.
  L-Threonine => L-2-Amino-3-oxobutanoic acid. L-Threonine + NAD+ <=> L-2-Amino-3-oxobutanoic acid + NADH + H+ (R01465, EC 1.1.1.103). Catalysed by threonine 3-dehydrogenase: Tdh (121600017).
  L-Serine <=> Hydroxypyruvate. L-Serine + Pyruvate <=> Hydroxypyruvate + L-Alanine (R00585, EC 2.6.1.51). Catalysed by alanine-glyoxylate transaminase / serine-glyoxylate transaminase / serine-pyruvate transaminase: Agxt, 121599740.
  L-Serine <=> Glycine. L-Serine + Glyoxylate <=> Hydroxypyruvate + Glycine (R00588, EC 2.6.1.45). Catalysed by alanine-glyoxylate transaminase / serine-glyoxylate transaminase / serine-pyruvate transaminase: Agxt, 121599740.
  L-Serine => L-Cysteine. L-Serine + Hydrogen sulfide <=> L-Cysteine + H2O (R00891, EC 4.2.1.22). Catalysed by cystathionine beta-synthase: 121590415.
  D-Glycerate => 2-Phospho-D-glycerate. D-Glycerate + ATP <=> 2-Phospho-D-glycerate + ADP (R08572, EC 2.7.1.165). Catalysed by glycerate 2-kinase: 121596941.
  2-Phospho-D-glycerate <=> 3-Phospho-D-glycerate (R01518, EC 5.4.2.11). Catalysed by 2,3-bisphosphoglycerate-dependent phosphoglycerate mutase: 121588928, 121590451.

Modules complete in this genome:
  Serine biosynthesis, glycerate-3P => serine (M00020)
  Cysteine biosynthesis, homocysteine + serine => cysteine (M00338)
  Glycine cleavage system (M00621)
